Adenosylcobalamin biosynthesis in Chryseobacterium glaciei

Class: Cofactor biosynthesis. Proteins placed by automatic annotation (unreviewed entries).

Sub-pathway: adenosylcobalamin from cob(II)yrinate a,c-diamide
Step 2 of 7: corrinoid adenosyltransferase (EC 2.5.1.17). Genes: A0O34_14215 (A0A172Y261)
  2 cob(II)yrinate a,c diamide + reduced [electron-transfer flavoprotein] + 2 ATP = 2 adenosylcob(III)yrinate a,c-diamide + 2 triphosphate + oxidized [electron-transfer flavoprotein] + 3 H(+) [RHEA:11528]
  2 cob(II)alamin + reduced [electron-transfer flavoprotein] + 2 ATP = 2 adenosylcob(III)alamin + 2 triphosphate + oxidized [electron-transfer flavoprotein] + 3 H(+) [RHEA:28671]
Step 7 of 7: adenosylcobinamide-GDP ribazoletransferase (EC 2.7.8.26). Genes: cobS (A0O34_02705, A0A172Y1A1)
  alpha-ribazole 5'-phosphate + adenosylcob(III)inamide-GDP = adenosylcob(III)alamin 5'-phosphate + GMP + H(+) [RHEA:23560]
  alpha-ribazole + adenosylcob(III)inamide-GDP = adenosylcob(III)alamin + GMP + H(+) [RHEA:16049]
